GMP biosynthesis via salvage pathway in Streptococcus salivarius K12

Class: Purine metabolism. Proteins placed by automatic annotation (unreviewed entries).

Sub-pathway: GMP from guanine
Step 1 of 1: hypoxanthine phosphoribosyltransferase (EC 2.4.2.8). Genes: RSSL_00827 (J7TGL8)
  IMP + diphosphate = hypoxanthine + 5-phospho-alpha-D-ribose 1-diphosphate [RHEA:17973]
  GMP + diphosphate = guanine + 5-phospho-alpha-D-ribose 1-diphosphate [RHEA:25424]
